# DNA damage response > homologous recombination repair (HR) > DNA resection MRE11-RAD50-NBS1 (MRN) complex > component NBS1

Organism: Fragaria vesca
Source: MapMan bin assignment (PLAZA 5.0)

Genes assigned to this bin (1):
- FvH4_5g39750

Identifier: 14.3.3.3
Parent bin: DNA damage response > homologous recombination repair (HR) > DNA resection MRE11-RAD50-NBS1 (MRN) complex
